Propanoyl-CoA Degradation (SMP0645748, PW686093)

Organism: Bacteroides finegoldii DSM 17565
Category: Metabolite Pathway / Metabolic
Propagated by homology from SMP0002069

Summary:
The degradation of propanoyl-CoA starts with propanoyl-CoA undergoing a decarboxylase reaction by reacting with hydrogen carbonate and ATP resulting in the release of a phosphate, an ADP, a hydrogen ion and an S-methylmalonyl-CoA. This compound in turn reacts through an epimerase reaction resulting in the release of a R-methylmalonyl-CoA. This compound in turn can undergo a reversible reaction through a methylmalonyl-CoA mutase resulting in the release of a succinyl-CoA. This compound can be converted back to R-methylmalonyl-CoA through a methylmalonyl-CoA mutase. Methylmalonyl-CoA can then be converted into propanoyl-CoA through a methylmalonyl CoA decarboxylase . This compound in turn reacts with a succinate through a propionyl-CoA succinate CoA transferase resulting in the release of a propanoate and a succinyl-CoA.

Reactions among these elements:
1. Succinyl-CoA <=> R-Methylmalonyl-CoA; enzyme: methylmalonyl-CoA mutase

Proteins:
Methylmalonyl-CoA mutase

Genes in the diagram:
mutA, menB, BACFIN_08532

Compounds and other labels in the diagram:
Adenosine diphosphate; Adenosine triphosphate; Adenosylcobalamin; Carbon dioxide; Hydrogen carbonate; Hydrogen Ion; Phosphate; Propionic acid; Propionyl-CoA; R-Methylmalonyl-CoA; S-Methylmalonyl-CoA; Succinate; Succinic acid; Succinyl-CoA